Organism: Glycine soja
Source: PlantRegMap
Method: promoter motif matches that lie in conserved elements or pass the FunTFBS conservation filter

Targets with a functional binding site (FunTFBS) (43):
glysoja_020504, glysoja_003210, glysoja_021249, glysoja_033621, glysoja_033919, glysoja_029670, glysoja_040287, glysoja_015630, glysoja_000430, glysoja_029060, glysoja_014108, glysoja_037604, glysoja_047503, glysoja_045324, glysoja_048226, glysoja_000438, glysoja_001749, glysoja_022712, glysoja_004279, glysoja_014099, glysoja_031619, glysoja_000806, glysoja_030110, glysoja_008762, glysoja_040589,
glysoja_046425, glysoja_010510, glysoja_024899, glysoja_019240, glysoja_025645, glysoja_042123, glysoja_006136, glysoja_020960, glysoja_024653, glysoja_009058, glysoja_043171, glysoja_037811, glysoja_047993, glysoja_003690, glysoja_033781, glysoja_032266, glysoja_010597, glysoja_027214

Targets with a motif in a conserved element (103):
glysoja_002646, glysoja_012338, glysoja_021945, glysoja_012785, glysoja_019616, glysoja_047984, glysoja_031001, glysoja_010687, glysoja_015142, glysoja_005889, glysoja_032309, glysoja_010910, glysoja_012784, glysoja_045536, glysoja_035690, glysoja_045601, glysoja_049562, glysoja_016354, glysoja_038435, glysoja_026822, glysoja_038425, glysoja_026436, glysoja_005036, glysoja_033536, glysoja_003896,
glysoja_050174, glysoja_048028, glysoja_024630, glysoja_035160, glysoja_038842, glysoja_016876, glysoja_000325, glysoja_034486, glysoja_007625, glysoja_005596, glysoja_000933, glysoja_024661, glysoja_022290, glysoja_021105, glysoja_003131, glysoja_023946, glysoja_013383, glysoja_041245, glysoja_042798, glysoja_036408, glysoja_015109, glysoja_026945, glysoja_024992, glysoja_014047, glysoja_030815,
glysoja_002017, glysoja_036695, glysoja_010528, glysoja_041919, glysoja_017062, glysoja_042183, glysoja_040799, glysoja_044211, glysoja_037747, glysoja_032744, glysoja_040142, glysoja_048625, glysoja_007624, glysoja_014101, glysoja_003160, glysoja_017485, glysoja_034437, glysoja_011190, glysoja_040304, glysoja_020330, glysoja_029056, glysoja_027278, glysoja_028627, glysoja_006345, glysoja_049650,
glysoja_040805, glysoja_027044, glysoja_025281, glysoja_022922, glysoja_018605, glysoja_003485, glysoja_021789, glysoja_016106, glysoja_043591, glysoja_002119, glysoja_041940, glysoja_002940, glysoja_003014, glysoja_037374, glysoja_036007, glysoja_003744, glysoja_016391, glysoja_007974, glysoja_046733, glysoja_042307, glysoja_030861, glysoja_041624, glysoja_020611, glysoja_036372, glysoja_038820,
glysoja_010076, glysoja_001258, glysoja_009125

Regulon: glysoja_038297 targets
